superpathway of S-adenosyl-L-methionine biosynthesis

Organism: Listeria monocytogenes 10403S
Source: 10403s_RastCyc 1.0.2.1
This pathway was predicted computationally in this organism.

Identifier: MET-SAM-PWY
Sub-pathways: homoserine and methionine biosynthesis; S-adenosyl-L-methionine biosynthesis
Evidence: computational

Steps:
[homoserine biosynthesis]
1. L-aspartate + ATP => L-aspartyl-4-phosphate + ADP (EC 2.7.2.4; ASPARTATEKIN-RXN)
   enzyme: FIG000132: Aspartokinase (EC 2.7.2.4), encoded by LMRG_00681, LMRG_02719, LMRG_00888
2. H+ + NADPH + L-aspartyl-4-phosphate => NADP+ + phosphate + L-aspartate-semialdehyde (EC 1.2.1.11; ASPARTATE-SEMIALDEHYDE-DEHYDROGENASE-RXN)
   enzyme: Aspartate-semialdehyde dehydrogenase (EC 1.2.1.11), encoded by LMRG_00889
3. L-aspartate-semialdehyde + NAD(P)H + H+ => L-homoserine + NAD(P)+ (EC 1.1.1.3; HOMOSERDEHYDROG-RXN)
   enzyme: Homoserine dehydrogenase (EC 1.1.1.3), encoded by LMRG_01700
[methionine biosynthesis I]
4. L-homoserine + succinyl-CoA => O-succinyl-L-homoserine + coenzyme A (EC 2.3.1.46; HOMSUCTRAN-RXN)
   no enzyme is linked to this step in the database
5. L-cysteine + O-succinyl-L-homoserine => H+ + succinate + L-cystathionine (EC 2.5.1.48; O-SUCCHOMOSERLYASE-RXN)
   enzyme: FIG000417: O-acetylhomoserine sulfhydrylase (EC 2.5.1.49) / O-succinylhomoserine sulfhydrylase (EC 2.5.1.48), encoded by LMRG_00277
   enzyme: FIG000660: Cystathionine gamma-synthase (EC 2.5.1.48), encoded by LMRG_01287
6. L-cystathionine + H2O <=> H+ + ammonia + pyruvate + L-homocysteine (EC 4.4.1.8; CYSTATHIONINE-BETA-LYASE-RXN)
   enzyme: Cystathionine beta-lyase (EC 4.4.1.8), encoded by LMRG_01288
7. L-homocysteine + 5-methyl-tetrahydrofolate => L-methionine + tetrahydrofolate (EC 2.1.1.13; HOMOCYSMETB12-RXN)
   no enzyme is linked to this step in the database
8. 4 H+ + 5-methyltetrahydropteroyltri-L-glutamate + L-homocysteine => tetrahydropteroyl tri-L-glutamate + L-methionine (EC 2.1.1.14; HOMOCYSMET-RXN)
   enzyme: FIG000683: 5-methyltetrahydropteroyltriglutamate--homocysteine methyltransferase (EC 2.1.1.14), encoded by LMRG_01286
   follows step 6
[S-adenosyl-L-methionine biosynthesis]
9. ATP + L-methionine + H2O => phosphate + diphosphate + S-adenosyl-L-methionine (EC 2.5.1.6; S-ADENMETSYN-RXN)
   enzyme: S-adenosylmethionine synthetase (EC 2.5.1.6), encoded by LMRG_01303

Genes (10): LMRG_00681, LMRG_02719, LMRG_00888, LMRG_00889, LMRG_01700, LMRG_00277, LMRG_01287, LMRG_01288, LMRG_01286, LMRG_01303
